A pathway in Sus scrofa.

Steps of the pathway:
- CPEB1 -> chr15:85722039
- CPEB1 binds TENT4B
- CPEB1 -> Adds polyadenyl tails to mRNA 3'-UTR (PMID 24990967)
- TENT4B stimulates SLC2A1 (PMID 28383716)
- AP3B2 binds AP3B2:AP3D1:AP3M2:AP3S1:Neuronal AP-3 adaptor complex complex
- C15orf40 (C7H15orf40) -> Unknown function
- TM6SF1 -> Unknown function
- GOLGA6L4 -> Unknown function golgin
- WDR73 -> unknown function
- ZNF592 -> Transcriptional regulator CNS development
- HOMER2 stimulates GRM1 (PMID 9808459)
- HOMER2 stimulates GRM5 (PMID 9808459)
- HOMER2 stimulates ITPR1 (PMID 9808459)
- HOMER2 stimulates DNM3 (PMID 9808459)
- HOMER2 stimulates AGAP2 (PMID 9808459)
- HOMER2 stimulates RYR1 (PMID 12223488, 9808459)
- HOMER2 stimulates RYR2 (PMID 9808459)
- HOMER2 stimulates SHANK1 (PMID 9808459)
- HOMER2 stimulates SHANK3 (PMID 9808459)
- RAMAC stimulates RNMT (PMID 22099306)
- RAMAC binds RAMAC:RNMT complex (PMID 22099306, 27422871)
- RNMT binds RAMAC:RNMT complex
- BTBD1 binds TOP1 (PMID 11818025)
- BNC1 -> Regulates keratinocytes differentiating in squamous epithelia and hair follicles
- SH3GL3 binds HTT (PMID 9809064)
- SH3GL3 binds SYNJ1 (PMID 10542231)
- ADAMTSL3 -> Unknown function
- UBE2Q2L -> Unknown function
- ZSCAN2 -> Unknown function
- NMB binds NMBR (PMID 10840151)
- NMBR stimulates [G alpha (q) signaling events] (PMID 10840151)
- SEC11A binds SPCS3:SPCS1:Signal peptidase complex:SPCS2:SEC11A complex (PMID 34388369)
- SPCS3:SPCS1:Signal peptidase complex:SPCS2:SEC11A complex -> Cleaves N-terminal signal sequence when transporting proteins from cytoplasm to ER lumen
- PDE8A binds RAF1 (PMID 23509299)
- RAF1 -| EGF (PMID 23509299)
- FSD2 -> Fibronectin Exact function unknown
- WHAMM stimulates AP3B2:AP3D1:AP3M2:AP3S1:Actin-related protein 2/3 complex complex (PMID 18614018)
- AP3B2:AP3D1:AP3M2:AP3S1:Actin-related protein 2/3 complex complex stimulates Microtubule mediated ER to Golgi transport (PMID 18614018)
- ALPK3 -> Protein kinase involved in cardiac development
- Uridine -> Uridine (catalysed by SLC28A1; Rhea 69887)
- Thymidine -> Thymidine (catalysed by SLC28A1; Rhea 69891)
- Cytidine -> Cytidine (catalysed by SLC28A1; Rhea 69895)
- Adenosine -> Adenosine (catalysed by SLC28A1; Rhea 69927)
- L-serine residue => O-phospho-L-serine residue (catalysed by ALPK3; Rhea 17989)
- cAMP => AMP (catalysed by PDE8A; Rhea 25277; PMID 18983167)
- ATP => ADP (catalysed by ALPK3; Rhea 17989)
- L-threonine residue => O-phospho-L-threonine residue (catalysed by ALPK3; Rhea 46608)

Also drawn, without a connecting line: MIR4515

Gene products (44): AP3B2, AP3D1, AP3M2, AP3S1, GRM1, RYR2, DNM3, PDE8A, RAMAC, SH3GL3, ADAMTSL3, RAF1, C7H15orf40, NMB, EGF, HOMER2, SEC11A, FSD2, RYR1, WDR73, BTBD1, SHANK1, SYNJ1, SPCS3, SLC2A1, WHAMM, BNC1, CPEB1, SPCS1, NMBR, AGAP2, TOP1, ALPK3, ITPR1, RNMT, GRM5, SLC28A1, HTT, SPCS2, TM6SF1, SHANK3, ZSCAN2, ZNF592, TENT4B

Small molecules: Adenosine, Thymidine, L-threonine residue, O-phospho-L-serine residue, Cytidine, Uridine, ADP, cAMP, AMP, ATP, O-phospho-L-threonine residue, L-serine residue

This is the pathway: 15q25 copy number variation
Sus scrofa pathway, WikiPathways WP5408
This pathway was inferred from Homo sapiens pathway WP5408.gpml (WP5408_r134535) with a 89.0% conversion rate.
Classified as: chromosome 15q25 deletion syndrome; disease pathway

15q25.2 or generally 15q25 copy number variations are rare genetic disorders that cause neuropsychiatric disorders, developmental delay and cardiac abnormalities. The exact chromosomal position for this pathway (chr15:83219735-85722039, GRCh37) was taken from Kirov et al. 2014 10.1016/j.biopsych.2013.07.022 and literature cited there.

Linked pathways: G alpha (q) signaling events
Diagram labels: chr15:83219735; cell
Notes on components:
- Neuronal AP-3 adaptor complex: Complex portal
- Actin-related protein 2/3 complex: Complex portal
References:
- Brown KM et al. (2013) Phosphodiesterase-8A binds to and regulates Raf-1 kinase. Proc Natl Acad Sci U S A. PMID 23509299
- Çağlayan AO et al. (2017) ALPK3 gene mutation in a patient with congenital cardiomyopathy and dysmorphic features. Cold Spring Harb Mol Case Stud. PMID 28630369
- Almomani R et al. (2016) Biallelic Truncating Mutations in ALPK3 Cause Severe Pediatric Cardiomyopathy. J Am Coll Cardiol. PMID 26846950
- Cestra G et al. (1999) The SH3 domains of endophilin and amphiphysin bind to theproline-rich region of synaptojanin 1 at distinct sites that display an unconventional binding specificity. J Biol Chem. PMID 10542231
- Feng W et al. (2002) Homer regulates gain of ryanodine receptor type 1 channel complex. J Biol Chem. PMID 12223488
- Afroz T et al. (2014) A fly trap mechanism provides sequence-specific RNA recognition by CPEB proteins. Genes Dev. PMID 24990967
- Wang H et al. (2008) Kinetic and structural studies of phosphodiesterase-8A and implication on the inhibitor selectivity. Biochemistry. PMID 18983167
- Campellone KG et al. (2008) WHAMM is an Arp2/3 complex activator that binds microtubules and functions in ER to Golgi transport. Cell. PMID 18614018
- Sittler A et al. (1998) SH3GL3 associates with the Huntingtin exon 1 protein and promotes the formation of polygln-containing protein aggregates. Mol Cell. PMID 9809064
- Nicolas E et al. (2010) CAMOS, a nonprogressive, autosomal recessive, congenital cerebellar ataxia, is caused by a mutant zinc-finger protein, ZNF592. Eur J Hum Genet. PMID 20531441
- Tu JC et al. (1998) Homer binds a novel proline-rich motif and links group 1 metabotropic glutamate receptors with IP3 receptors. Neuron. PMID 9808459
- Jaouadi H et al. (2018) Novel ALPK3 mutation in a Tunisian patient with pediatric cardiomyopathy and facio-thoraco-skeletal features. J Hum Genet. PMID 30046096
- Xu L et al. (2002) Characterization of BTBD1 and BTBD2, two similar BTB-domain-containing Kelch-like proteins that interact with Topoisomerase I. BMC Genomics. PMID 11818025
- Gonatopoulos-Pournatzis T et al. (2011) RAM/Fam103a1 is required for mRNA cap methylation. Mol Cell. PMID 22099306
- Liaci AM et al. (2021) Structure of the human signal peptidase complex reveals the determinants for signal peptide cleavage. Mol Cell. PMID 34388369
- Phelan DG et al. (2016) ALPK3-deficient cardiomyocytes generated from patient-derived induced pluripotent stem cells and mutant human embryonic stem cells display abnormal calcium handling and establish that ALPK3 deficiency underlies familial cardiomyopathy. Eur Heart J. PMID 27106955
- Ohki-Hamazaki H (2000) Neuromedin B. Prog Neurobiol. PMID 10840151
- Shin J et al. (2017) Essential role for non-canonical poly(A) polymerase GLD4 in cytoplasmic polyadenylation and carbohydrate metabolism. Nucleic Acids Res. PMID 28383716
- Varshney D et al. (2016) Molecular basis of RNA guanine-7 methyltransferase (RNMT) activation by RAM. Nucleic Acids Res. PMID 27422871
- Tseng H et al. (1994) Association of basonuclin with ability of keratinocytes to multiply and with absence of terminal differentiation. J Cell Biol. PMID 8034748